Selenocysteinyl-tRNA(Sec) biosynthesis in Sphingomonas yantingensis

Class: Aminoacyl-tRNA biosynthesis. Proteins placed by automatic annotation (unreviewed entries).

Sub-pathway: L-seryl-tRNA(Sec) from L-serine and tRNA(Sec)
Step 1 of 1: serine--tRNA ligase (EC 6.1.1.11). Genes: serS (FHR19_001812, A0A7W9AQA7)
  tRNA(Ser) + L-serine + ATP = L-seryl-tRNA(Ser) + AMP + diphosphate + H(+) [RHEA:12292]
  tRNA(Sec) + L-serine + ATP = L-seryl-tRNA(Sec) + AMP + diphosphate + H(+) [RHEA:42580]
